Pathway: DNA replication - Bengtsoniella intestinalis
KEGG pathway bie03030
Organism: Bengtsoniella intestinalis (Prokaryotes > Bacteria > Clostridia > Bengtsoniella)
Derived from the reference map by orthology, which does not show that the pathway is active here.
Only part of this genome's gene assignments is listed here.
Class: Genetic Information Processing > Replication and repair

A complex network of interacting proteins and enzymes is required for DNA replication. Generally, DNA replication follows a multistep enzymatic pathway. At the DNA replication fork, a DNA helicase (DnaB or MCM complex) precedes the DNA synthetic machinery and unwinds the duplex parental DNA in cooperation with the SSB or RPA. On the leading strand, replication occurs continuously in a 5 to 3 direction, whereas on the lagging strand, DNA replication occurs discontinuously by synthesis and joining of short Okazaki fragments. In prokaryotes, the leading strand replication apparatus consists of a DNA polymerase (pol III core), a sliding clamp (beta), and a clamp loader (gamma delta complex). The DNA primase (DnaG) is needed to form RNA primers. Normally, during replication of the lagging-strand DNA template, an RNA primer is removed either by an RNase H or by the 5 to 3 exonuclease activity of DNA pol I, and the DNA ligase joins the Okazaki fragments. In eukaryotes, three DNA polymerases (alpha, delta, and epsilon) have been identified. DNA primase forms a permanent complex with DNA polymerase alpha. PCNA and RFC function as a clamp and a clamp loader. FEN 1 and RNase H1 remove the RNA from the Okazaki fragments and DNA ligase I joins the DNA.

Genes:
* ligA (RFF05_05130): DNA ligase (NAD+) [K01972; EC 6.5.1.2]
* ligA (RFF05_17560): DNA ligase (NAD+) [K01972; EC 6.5.1.2]
* dnaB (RFF05_11180): replicative DNA helicase [K02314; EC 5.6.2.3]
* dnaG (RFF05_01130): DNA primase [K02316; EC 2.7.7.101]
* polA (RFF05_17240): DNA polymerase I [K02335; EC 2.7.7.7]
* RFF05_16575: DNA polymerase III subunit alpha [K02337; EC 2.7.7.7]
* holA (RFF05_16920): DNA polymerase III subunit delta [K02340; EC 2.7.7.7]
* dnaX (RFF05_04265): DNA polymerase III subunit gamma/tau [K02343; EC 2.7.7.7]
* rnhA (RFF05_10615): ribonuclease HI [K03469; EC 3.1.26.4]
